Ribosome - Capnocytophaga endodontalis
KEGG pathway capn03010
Organism: Capnocytophaga endodontalis (Prokaryotes > Bacteria > Bacteroidota > Capnocytophaga)
Projected from a reference pathway through KEGG orthologs, so not all of it need apply to this organism.
Only part of this genome's gene assignments is listed here.
Class: Genetic Information Processing > Translation

## Genes
* rplK (CBG49_05750): large subunit ribosomal protein L11 [K02867]
* CBG49_15100: 50S ribosomal protein L18 [K02881]
* rplU (CBG49_13685): large subunit ribosomal protein L21 [K02888]
* CBG49_07665: 50S ribosomal protein L25 [K02897]
* rpmF (CBG49_12885): large subunit ribosomal protein L32 [K02911]
* rpmG (CBG49_11335): large subunit ribosomal protein L33 [K02913]
* CBG49_08520: 30S ribosomal protein S16 [K02959]
* rpsR (CBG49_10025): small subunit ribosomal protein S18 [K02963]
* rpsB (CBG49_03655): small subunit ribosomal protein S2 [K02967]
* CBG49_02915: 30S ribosomal protein S21 [K02970]
* rpsH (CBG49_15110): small subunit ribosomal protein S8 [K02994]
